Organism: Arabidopsis halleri

Inferred computationally, by protein orthology, from the curated rice pathway; names of forms and residue numbers follow that pathway's proteins.

Steps:

Reaction 1: Lipoxygenase
LINA + O2 => 13-HPOD
Takes place in: cytosol
Where:
  LINA = linoleic acid
  13-HPOD = 13(S)-HPODE

These steps make up the pathway: Divinyl ether biosynthesis II (13-LOX)
Plant Reactome R-AHA-1119566; GO: ether biosynthetic process (GO:1901503)

Parent pathway: Secondary metabolism